Xylan degradation in Planococcus glaciei

Class: Glycan degradation. Proteins placed by automatic annotation (unreviewed entries).

Other members. Genes: HF394_02770 (A0A7H8Q6L5), HF394_10435 (A0A7H8QAJ4)
